Organism: Haliaeetus albicilla. Proteins placed by automatic annotation (unreviewed entries).

Other members. Genes: Cox4i1 (HALALB_R07462, A0A091NWP4), Cox7c (HALALB_R07359, A0A7K7N3S1), Cox6a1 (HALALB_R10849, A0A7K7N5D8), Cox7b (HALALB_R05477, A0A7K7N9N4), Cox5a (HALALB_R05685, A0A7K7NRW2)

Pathway: oxidative phosphorylation (energy metabolism) in Haliaeetus albicilla.
